Glycine, serine and threonine metabolism in Tsukamurella asaccharolytica
Subsystem of 2592067.3 (emmamglass/ProbioticsAndWomensHealth), a genome-scale metabolic model of Tsukamurella asaccharolytica. It holds 39 reactions and 58 genes.
The model file names no subsystems; reactions are grouped by the subsystem or pathway that their identifiers have in BiGG, VMH, KEGG or MetaCyc, so a group may be only a fragment of its pathway.
The model names genes by KEGG entries, such as tsm:ASU32_16620. These are probably homologs, not this organism's own genes.

- phosphoserine + H2O -> Phosphate + L-Serine in the cytosol. L-O-Phosphoserine phosphohydrolase (EC 3.1.3.3), encoded by tsm:ASU32_16620.
- H2S + L-Serine + H+ <-> L-Cysteine + H2O in the cytosol. L-Serine Hydro-Lyase (Adding Hydrogen Sulfide, L-Cysteine-Forming) (EC 4.2.1.22), encoded by rha:RHA1_ro00594 or tsm:ASU32_05745.
- Homocysteine + L-Serine <-> (2R)-2-azaniumyl-4-{[(2R)-2-azaniumyl-2-carboxylatoethyl]sulfanyl}butanoate + H2O in the cytosol. CYSTATHIONINE-BETA-SYNTHASE-RXN (EC 4.2.1.22), encoded by rha:RHA1_ro00594 or tsm:ASU32_05745.
- L-Serine + Indoleglycerol phosphate <-> H2O + L-Tryptophan + Glyceraldehyde3-phosphate in the cytosol. Tryptophan Synthase (EC 4.2.1.20), encoded by tsm:ASU32_11160 or tsm:ASU32_11155.
- L-Serine + Tetrahydrofolate <-> H2O + Glycine + 5-10-Methylenetetrahydrofolate in the cytosol. 5,10-Methylenetetrahydrofolate:glycine hydroxymethyltransferase (EC 2.1.2.1), encoded by tsm:ASU32_05875 or mdx:BTO20_32600.
- Lipoylprotein + Glycine + H+ <-> S-Aminomethyldihydrolipoylprotein + CO2 in the cytosol. Glycine-Cleavage Complex (Lipoylprotein), Mitochondrial (EC 1.4.4.2), encoded by tpr:Tpau_2334.
- Tetrahydrofolate + S-Aminomethyldihydrolipoylprotein <-> NH3 + 5-10-Methylenetetrahydrofolate + Dihydrolipolprotein in the cytosol. S-Aminomethyldihydrolipoylprotein:(6S)-Tetrahydrofolate Aminomethyltransferase (Ammonia-Forming) (EC 2.1.2.10), encoded by age:AA314_08926 or tpr:Tpau_1523 or gbe:GbCGDNIH1_1824.
- Dihydrolipolprotein + NAD <-> NADH + H+ + Lipoylprotein in the cytosol. dihydrolipoylprotein:NAD+ oxidoreductase (EC 1.8.1.4), encoded by koc:AB185_22655 or pri:PRIO_4956 or tpr:Tpau_3674 or cthm:CFE_2278.
- L-Allothreonine <-> Glycine + Acetaldehyde in the cytosol. Rxn0-5234.M.Chlamyexp.L-Allo-Threonine (EC 4.1.2.48, 4.1.2.49, 4.1.2.5), encoded by tsm:ASU32_00785.
- L-Threonine <-> Glycine + Acetaldehyde in the cytosol. Threonine Aldolase (EC 4.1.2.5), encoded by tsm:ASU32_00785.
- H2O + O2 + Glycine -> NH3 + H2O2 + Glyoxalate in the cytosol. L-Amino Acid Oxidase (EC 1.4.3.19, 1.4.3.2, 1.4.3.3), encoded by tsm:ASU32_19995.
- L-Serine -> NH3 + Pyruvate in the cytosol. L-Serine Ammonia-Lyase (EC 4.2.1.13, 4.3.1.17, 4.3.1.19), encoded by rha:RHA1_ro02934 or eke:EK0264_00525 or sja:SJ2017_3810 or tsm:ASU32_01770 or tsm:ASU32_10790.
- L-Serine + CDP-diacylglycerol <-> CMP + H+ + ps_BS in the cytosol. Cdp-Diacylglycerol:L-Serine 3-Phosphatidyltransferase (EC 2.7.8.8), encoded by tsm:ASU32_21170.
- Creatine + H2O -> Urea + Sarcosine in the cytosol. Creatine amidinohydrolase (EC 3.5.3.3), encoded by mamo:A6B35_32655 or rxy:Rxyl_0461.
- Sarcosine + H2O + O2 -> Formaldehyde + H2O2 + Glycine in the cytosol. SARCOX-RXN (EC 1.5.3.1), encoded by orn:DV701_04820 or ntp:CRH09_17870 or mdx:BTO20_27665 or mdx:BTO20_27660 or rop:ROP_14980.
- NADP + Glycerate <-> Hydroxypyruvate + NADPH + H+ in the cytosol. D-Glycerate Dehydrogenase (EC 1.1.1.79, 1.1.1.81), encoded by plap:EAO79_03370.
- NAD + Glycerate <-> NADH + H+ + Hydroxypyruvate in the cytosol. D-Glycerate Dehydrogenase (EC 1.1.1.26, 1.1.1.29, 1.1.1.81), encoded by plap:EAO79_03370.
- O2 + Choline -> H2O2 + Betaine aldehyde in the cytosol. Choline:oxygen 1-oxidoreductase (EC 1.1.3.17), encoded by tsm:ASU32_15640.
- Betaine aldehyde + H2O + NAD <-> BET + NADH + 2 H+ in the cytosol. Betaine-Aldehyde Dehydrogenase (EC 1.2.1.8), encoded by tsm:ASU32_15635 or aua:M673_09335 or anc:GBB76_09075 or hdi:HDIA_4710.
- H2O + NADP + Betaine aldehyde <-> NADPH + 2 H+ + BET in the cytosol. P-Cumic Alcohol:Nadp+ Oxidoreductase (EC 1.2.1.8), encoded by tsm:ASU32_15635 or aua:M673_09335 or anc:GBB76_09075 or hdi:HDIA_4710.
- H2O + O2 + Betaine aldehyde -> H2O2 + H+ + BET in the cytosol. betaine aldehyde:oxygen oxidoreductase (EC 1.1.3.17), encoded by tsm:ASU32_15640.
- O2 + 2 H+ + Choline + 2 Reducedferredoxin <-> 2 H2O + Betaine aldehyde + 2 Oxidizedferredoxin in the cytosol. choline,reduced-ferredoxin:oxygen oxidoreductase (EC 1.14.15.7), encoded by xbc:ELE36_08825.
- ATP + L-Aspartate <-> 4-Phospho-L-aspartate + ADP in the cytosol. Aspartate Kinase (EC 2.7.2.4), encoded by tsm:ASU32_22515.
- NADPH + H+ + 4-Phospho-L-aspartate <-> NADP + Phosphate + L-Aspartate4-semialdehyde in the cytosol. Aspartate-Semialdehyde Dehydrogenase (EC 1.2.1.11), encoded by kci:CKCE_0405 or tsm:ASU32_22510.
- L-Aspartate4-semialdehyde + L-Glutamate <-> 2-Oxoglutarate + L-2,4-Diaminobutyrate in the cytosol. L-2,4-diaminobutyrate:2-oxoglutarate 4-aminotransferase (EC 2.6.1.-, 2.6.1.76), encoded by tsm:ASU32_23355 or tsm:ASU32_08435.
- O2 + 2-Oxoglutarate + Ectoine -> 5-Hydroxyectoine + CO2 + Succinate in the cytosol. rxn07840 (EC 1.14.11.-, 1.14.11.55), encoded by tsm:ASU32_20955.
- 2-Oxoglutarate + phosphoserine <-> L-Glutamate + 3-Phosphonooxypyruvate in the cytosol. 3Php Transaminase (EC 2.6.1.52), encoded by tsm:ASU32_04510.
- NAD + 3-Phosphoglycerate <-> 3-Phosphonooxypyruvate + NADH + H+ in the cytosol. Phosphoglycerate Dehydrogenase (EC 1.1.1.95), encoded by tsm:ASU32_16100 or hco:LOKO_00382.
- H2O + (2S)-2-acetamido-4-aminobutanoate <-> L-2,4-Diaminobutyrate + Acetate in the cytosol. N2-acetyl-L-2,4-diaminobutanoate amidohydrolase (EC 3.5.1.-, 3.5.1.125), encoded by daa:AKL17_0185.
- Acetyl-CoA + L-2,4-Diaminobutyrate -> N-gamma-Acetyldiaminobutyrate + CoA + H+ in the cytosol. L-2,4-diaminobutyrate acetyltransferase (EC 2.3.1.178), encoded by tsm:ASU32_08440.
- N-gamma-Acetyldiaminobutyrate <-> Ectoine + H2O in the cytosol. Ectoine hydro-lyase (EC 4.2.1.108), encoded by tsm:ASU32_08430.
- Ectoine + H2O <-> (2S)-2-acetamido-4-aminobutanoate in the cytosol. R09800 (EC 3.5.4.44), encoded by hah:Halar_1735 or hale:G3A49_07505 or bkw:BkAM31D_11445.
- NAD + L-Homoserine <-> NADH + H+ + L-Aspartate4-semialdehyde in the cytosol. Homoserine Dehydrogenase (EC 1.1.1.3), encoded by tsm:ASU32_06945.
- NADP + L-Homoserine <-> NADPH + H+ + L-Aspartate4-semialdehyde in the cytosol. Homoserine Dehydrogenase (EC 1.1.1.3), encoded by tsm:ASU32_06945.
- Aminoacetone + H2O + O2 -> NH3 + H2O2 + 2-Oxopropanal in the cytosol. Aminoacetone:Oxygen Oxidoreductase(Deaminating) (EC 1.4.3.21, 1.4.3.4), encoded by plz:S4054249_24975.
- D-Serine -> NH3 + Pyruvate in the cytosol. D-Serine Ammonia-Lyase (EC 4.3.1.18), encoded by lab:LA76x_0725.
- ATP + L-Homoserine -> O-Phospho-L-homoserine + ADP + H+ in the cytosol. ATP:L-homoserine O-phosphotransferase (EC 2.7.1.39), encoded by tsm:ASU32_06955 or brz:CFK38_03075.
- H2O + O-Phospho-L-homoserine -> Phosphate + L-Threonine in the cytosol. O-Phospho-L-homoserine phospho-lyase (adding water) (EC 4.2.3.1, 4.2.99.2), encoded by tsm:ASU32_06950.
- L-Threonine -> NH3 + 2-Oxobutyrate in the cytosol. L-serine dehydratase (EC 4.3.1.19), encoded by eke:EK0264_00525 or sja:SJ2017_3810 or tsm:ASU32_10790.